Target: A0A8I6AEQ7
Organism: Rattus norvegicus (translated from human by orthology)
Evidence: text mining, prediction, high-throughput screens or automatic expansion of pathway diagrams; not curated as such by hand
Identifier: A0A8I6AEQ7

Text-mined or predicted regulation:
Irf9 induces transcription of A0A8I6AEQ7 [ExTRI; PMID 15145216, 20403236, 22252317, 22626811, 8864350, 9186002]
A6HJ62 induces transcription of A0A8I6AEQ7 [ExTRI; PMID 7796811, 8683106, 9831114]
Spi1 induces transcription of A0A8I6AEQ7 [ExTRI; PMID 11244574, 17108032, 20585034]
A0A0G2JXN7 represses transcription of A0A8I6AEQ7 [ExTRI, GEREDB; PMID 11533227, 14581002]
A6HI87 induces transcription of A0A8I6AEQ7 [ExTRI; PMID 17114181, 8660964]
Prdm1 induces transcription of A0A8I6AEQ7 [ExTRI; PMID 1851123, 19828629]
Ssrp1 (FACT complex subunit SSRP1) induces transcription of A0A8I6AEQ7 [ExTRI; PMID 14978477, 1542667]
Tp53 (Cellular tumor antigen p53) induces transcription of A0A8I6AEQ7 [ExTRI; PMID 19416861, 22509910]
A0A8I6AKC1 induces transcription of A0A8I6AEQ7 [ExTRI; PMID 23065153]
A6HAA1 induces transcription of A0A8I6AEQ7 [ExTRI; PMID 2495183]
A6IUK8 induces transcription of A0A8I6AEQ7 [ExTRI; PMID 21399658]
A6JXQ0 induces transcription of A0A8I6AEQ7 [ExTRI; PMID 10894164]
Atf2 (Cyclic AMP-dependent transcription factor ATF-2) induces transcription of A0A8I6AEQ7 [ExTRI; PMID 16641293]
Bcl6 induces transcription of A0A8I6AEQ7 [ExTRI; PMID 24489092]
Cebpb (CCAAT/enhancer-binding protein beta) induces transcription of A0A8I6AEQ7 [ExTRI; PMID 15878863]
Ets2 induces transcription of A0A8I6AEQ7 [ExTRI; PMID 15971268]
F7FAC1 induces transcription of A0A8I6AEQ7 [ExTRI; PMID 10037767]
Mta2 induces transcription of A0A8I6AEQ7 [ExTRI; PMID 18353770]
Rel induces transcription of A0A8I6AEQ7 [ExTRI; PMID 1542667]
Smad7 induces transcription of A0A8I6AEQ7 [ExTRI; PMID 16308570]
Sp1 (Transcription factor Sp1) induces transcription of A0A8I6AEQ7 [ExTRI; PMID 16387799]
Tcf12 (Transcription factor 12) induces transcription of A0A8I6AEQ7 [ExTRI; PMID 21498520]
Thap12 induces transcription of A0A8I6AEQ7 [ExTRI; PMID 20061403]
Usf2 induces transcription of A0A8I6AEQ7 [ExTRI; PMID 17446190]
Znf143 (Zinc finger protein 143) induces transcription of A0A8I6AEQ7 [ExTRI; PMID 7797467]
Transcription factors without a cited paper, each regulates transcription of A0A8I6AEQ7: A0A8I5ZMQ8, A6IHU9, Foxa1, Tfap2c [PAZAR, DoRothEA confidence D]; A0A8I6AEB9, Hes1 [ReMap, DoRothEA confidence D]; Ebf1 [ENCODE-proximal]